Pyrimidine degradation in Allosaccharopolyspora coralli E2A

Genome GCF_009664835.1 (Actinomycetota); 7 of 7 orthologous groups present.

- SsuD, Pyrimidine monooxygenase RutA (COG2141; EC 1.14.99.46): GIY23_RS00655 (WP_154074884.1, 291 aa), GIY23_RS05820 (WP_154075717.1, 380 aa), GIY23_RS08525 (WP_154076158.1, 348 aa), GIY23_RS08770 (WP_154076192.1, 365 aa), GIY23_RS11350 (WP_222850356.1, 441 aa), GIY23_RS13300 (WP_154076953.1, 289 aa), GIY23_RS13490 (WP_154076982.1, 334 aa), GIY23_RS13815 (WP_154078833.1, 353 aa), GIY23_RS14915 (WP_154077214.1, 300 aa), GIY23_RS15195 (WP_154077263.1, 327 aa), GIY23_RS15245 (WP_154077271.1, 317 aa), GIY23_RS15320 (WP_154077284.1, 332 aa)
  (1) uracil + FMNH2 + NADH + O2 = (Z)-3-ureidoacrylate + FMN + NAD(+) + H2O + H(+). (2) thymine + FMNH2 + NADH + O2 = (Z)-2-methylureidoacrylate + FMN + NAD(+) + H2O + H(+)
- PncA, Ureidoacrylate amidohydrolase (COG1335; EC 3.5.1.110): GIY23_RS05310 (WP_154075633.1, 195 aa), GIY23_RS14765 (WP_222850168.1, 232 aa), GIY23_RS14850 (WP_154077202.1, 208 aa)
  (1) (Z)-3-ureidoacrylate + H2O + H(+) = (Z)-3-aminoacrylate + NH4(+) + CO2. (2) (Z)-2-methylureidoacrylate + H2O + H(+) = (Z)-2-methylaminoacrylate + NH4(+) + CO2
- RidA, Enamine deaminase RidA (COG0251; EC 3.5.99.10): GIY23_RS01350 (WP_154074993.1, 152 aa), GIY23_RS11635 (WP_228717235.1, 138 aa), GIY23_RS12220 (WP_187351858.1, 133 aa)
  (1) 2-iminobutanoate + H2O = 2-oxobutanoate + NH4(+). (2) 2-iminopropanoate + H2O = pyruvate + NH4(+)
- NfnB, Malonic semialdehyde reductase (COG0778; EC 1.1.1.298): GIY23_RS01175 (WP_154074966.1, 207 aa), GIY23_RS02910 (WP_267313246.1, 218 aa), GIY23_RS18810 (WP_154077875.1, 451 aa)
  3-hydroxypropanoate + NADP(+) = 3-oxopropanoate + NADPH + H(+)
- YdfG, 3-hydroxy acid dehydrogenase (COG4221; 1.1.1.298;EC 1.1.1.381): GIY23_RS04060 (WP_222850230.1, 309 aa), GIY23_RS09935 (WP_154076391.1, 232 aa), GIY23_RS11165 (WP_187352100.1, 226 aa), GIY23_RS15665 (WP_154077342.1, 245 aa), GIY23_RS21070 (WP_154078249.1, 252 aa), GIY23_RS22040 (WP_154078399.1, 228 aa)
  3-hydroxypropanoate + NADP(+) = 3-oxopropanoate + NADPH + H(+); L-allo-threonine + NADP(+) = aminoacetone + CO2 + NADPH
- RutF, NADH-flavin reductase (COG1853; EC 1.5.1.42): GIY23_RS07010 (WP_154075912.1, 218 aa), GIY23_RS13325 (WP_154078823.1, 186 aa), GIY23_RS17015 (WP_154077570.1, 189 aa)
  FMNH2 + NAD(+) = FMN + NADH + 2 H(+)
- UraA, Xanthine/uracil permease (COG2233): GIY23_RS11940 (WP_154076726.1, 478 aa), GIY23_RS13480 (WP_154076980.1, 452 aa), GIY23_RS16560 (WP_154077491.1, 421 aa)
